EMBL GEMs Halothermothrix orenii H 168 H 168 DSM 9562: genome-scale metabolic model of Halothermothrix orenii H 168 H 168 DSM 9562
Built automatically with CarveMe from the RefSeq genome (Machado et al. 2018, PMID 30192979).

The model has 1297 reactions, 1002 metabolites and 524 genes. Metabolites by compartment: cytosol 718, periplasm 147, extracellular space 137.
The model file names no subsystems; reactions are grouped by the subsystem or pathway that their identifiers have in BiGG, VMH, KEGG or MetaCyc, so a group may be only a fragment of its pathway.

Subsystems (reactions, genes):
- Exchange and demand reactions: 137, 0
- Glycerophospholipid metabolism: 123, 16
- Transport, Inner Membrane: 91, 24
- Cell Envelope Biosynthesis: 88, 27
- Nucleotide Salvage Pathway: 84, 39
- Cofactor and Prosthetic Group Biosynthesis: 81, 48
- Alternate Carbon Metabolism: 69, 58
- Transport: 63, 64
- Transport, Outer Membrane Porin: 58, 1
- Lipopolysaccharide Biosynthesis / Recycling: 44, 18
- Transport, extracellular: 28, 14
- Membrane Lipid Metabolism: 28, 9
- Arginine and proline metabolism: 21, 15
- Purine and Pyrimidine Biosynthesis: 21, 22
- Glycolysis / Gluconeogenesis: 19, 26
- Inorganic Ion Transport and Metabolism: 18, 11
- Valine, leucine, and isoleucine metabolism: 17, 12
- Tyrosine, Tryptophan, and Phenylalanine Metabolism: 16, 19
- Cysteine Metabolism: 13, 15
- Threonine and Lysine Metabolism: 13, 13
- Methionine Metabolism: 12, 6
- Reactions with no subsystem: 12, 12
- Murein Recycling: 10, 2
- Pentose phosphate pathway: 10, 11
- Pyruvate metabolism: 9, 8
- Histidine metabolism: 9, 10
- Amino acids and related molecules: 9, 8
- Citric Acid Cycle: 8, 7
- Glycine and Serine Metabolism: 8, 11
- Murein Biosynthesis: 7, 5
- Aromatic Compound degradation: 7, 0
- Folate Metabolism: 7, 8
- Transport, Outer Membrane: 6, 1
- Alanine and Aspartate Metabolism: 6, 6
- Energy Metabolism: 6, 10
- Butanoate metabolism: 5, 4
- Central Metabolism: 5, 2
- 4 hydroxyphenylacetate catabolism: 4, 3
- Methylglyoxal Metabolism: 4, 4
- Nitrogen metabolism: 4, 4
- Pyrimidine metabolism: 4, 4
- Carbohydrates and related molecules: 4, 3
- Anaplerotic Reactions: 4, 4
- NAD Metabolism: 4, 3
- Tyrosine metabolism: 3, 2
- Galactose metabolism: 3, 3
- Riboflavin metabolism: 3, 3
- Lysine biosynthesis: 3, 2
- Nucleotide Metabolism: 3, 3
- Starch metabolism: 3, 2
- Starch and sucrose metabolism: 3, 3
- Oxidative Phosphorylation: 3, 5
- Valine, leucine and isoleucine degradation: 3, 0
- Fructose and mannose metabolism: 3, 2
- Glycine, serine, alanine, and threonine metabolism: 3, 3
- Mannan Metabolism: 3, 1
- Vitamins and Cofactor Biosynthesis: 3, 3
- PHAs Metabolism: 2, 0
- Nucleotides: 2, 2
- TCA cycle: 2, 1
- Glycerolipid metabolism: 2, 4
- Glycine, serine and threonine metabolism: 2, 4
- Lysine metabolism: 2, 0
- Polyprenyl Metabolism: 2, 1
- Fatty Acid Metabolism: 2, 0
- Glutamate metabolism: 2, 3
- Glucan Metabolism: 2, 2
- Glyoxylate and dicarboxylate metabolism: 2, 1
- Laminarine Metabolism: 2, 2
- Mannitol Metabolism: 2, 1
- Membrane bioenergetics: 2, 1
- Biomass and maintenance functions: 2, 3
- Nucleotides and nucleic acids: 2, 4
- Pentose and glucuronate interconversions: 2, 0
- Sulfur metabolism: 2, 0
- Xylan Metabolism: 2, 1
- Urea cycle and metabolism of amino groups: 1, 0
- Lipids: 1, 0
- Pyruvate Met: 1, 1
- IMP Biosynthesis: 1, 0
- ARG transport: 1, 1
- Cellulose Metabolism: 1, 1
- Other Amino Acid Metabolism: 1, 1
- One carbon pool by folate: 1, 1
- Glyoxylate Metabolism: 1, 1
- Glycogen Metabolism: 1, 1
- Nitrite metabolism: 1, 1
- Putative Transporters: 1, 1
- Citrate cycle (TCA cycle): 1, 1
- Channel-type facilitator: 1, 3
- Nitrate Reduction Pathway: 1, 0
- Amino Acid Metabolism: 1, 1
- Folate biosynthesis: 1, 0
- Raffinose Metabolism: 1, 1
- Glycogen and sucrose metabolism: 1, 1
- Alanine, aspartate and glutamate metabolism: 1, 1
- FUM transport: 1, 0
- Lipopolysaccharide biosynthesis: 1, 0
- Cofactor and Prosthetic Group Metabolism: 1, 2
- Aminosugar metabolism: 1, 2

Biomass reaction Biomass reaction: 0.000215957 10-Formyltetrahydrofolate + 0.497466 L-Alanine + 0.000215957 S-Adenosyl-L-methionine + 0.286451 L-Arginine + 0.233442 L-Asparagine + 0.233442 L-Aspartate + 52.4155 ATP + 0.00504062 Calcium + 0.00504062 Chloride + 0.000557809 Coenzyme A + 9.68419e-05 Co2+ + 0.129292 CTP + 0.000686609 Cu2+ + 0.0886878 L-Cysteine + 0.0253397 DATP + 0.0261638 DCTP + 0.0261638 DGTP + 0.0253397 DTTP + 0.000215957 Flavin adenine dinucleotide oxidized + 0.00650293 Fe2+ + 0.00756142 Fe3+ + 0.254849 L-Glutamine + 0.254849 L-Glutamate + 0.59329 Glycine + 0.208303 GTP + 47.0666 H2O + 0.0917461 L-Histidine + 0.281354 L-Isoleucine + 0.189029 Potassium + 0.436303 L-Leucine + 0.332324 L-Lysine + 0.148832 L-Methionine + 0.00840103 Magnesium + 0.000215957 5,10-Methylenetetrahydrofolate + 0.000669178 Mn2+ + 9.68419e-05 Menaquinol 8 + 0.00177318 Nicotinamide adenine dinucleotide + 0.000432883 Nicotinamide adenine dinucleotide phosphate + 0.179414 L-Phenylalanine + 0.214074 L-Proline + 0.000215957 Pyridoxal 5'-phosphate + 0.000215957 Riboflavin + 0.208977 L-Serine + 0.004201 Sulfate + 0.000215957 5,6,7,8-Tetrahydrofolate + 0.000215957 Thiamine diphosphate + 0.245675 L-Threonine + 0.0550478 L-Tryptophan + 0.133541 L-Tyrosine + 0.0968419 Undecaprenyl-diphospho-N-acetylmuramoyl-(N-acetylglucosamine)-L-ala-D-glu-meso-2,6-diaminopimeloyl-D-ala-D-ala + 0.139553 UTP + 0.409798 L-Valine + 0.000330231 Zinc => 52.2462 ADP + 52.2462 H+ + 52.242 Phosphate + 0.749462 Diphosphate